Polycomb repressive complex - Gasterosteus aculeatus (three-spined stickleback)
KEGG pathway gat03083
Organism: Gasterosteus aculeatus (three-spined stickleback) (Eukaryotes > Animals > Fishes > other Teleostei)
Derived from the reference map by orthology, which does not show that the pathway is active here.
Class: Genetic Information Processing > Chromosome

## Genes
  skp1 (120821564): S-phase kinase-associated protein 1 [K03094]
  120810757: casein kinase II subunit beta [K03115]
  csnk2b (120826462): casein kinase II subunit beta [K03115]
  max (120807711): LOW QUALITY PROTEIN: protein max [K04453]
  120832598: protein max-like isoform X1 [K04453]
  ep300a (120819164): histone acetyltransferase p300 isoform X1 [K04498; EC 2.3.1.48]
  crebbpa (120825136): CREB-binding protein isoform X1 [K04498; EC 2.3.1.48]
  ep300b (120827420): histone acetyltransferase p300 [K04498; EC 2.3.1.48]
  120827743: CREB-binding protein-like isoform X1 [K04498; EC 2.3.1.48]
  120833890: transcription factor Dp-1-like [K04683]
  120826201: probable histone deacetylase 1-B [K06067; EC 3.5.1.98]
  120832977: probable histone deacetylase 1-B isoform X1 [K06067; EC 3.5.1.98]
  120817216: ubiquitin-conjugating enzyme E2-17 kDa-like isoform X1 [K06689; EC 2.3.2.23]
  ube2d2 (120818071): ubiquitin-conjugating enzyme E2 D2 [K06689; EC 2.3.2.23]
  ube2d1b (120818899): ubiquitin-conjugating enzyme E2 D1b isoform X1 [K06689; EC 2.3.2.23]
  120820783: ubiquitin-conjugating enzyme E2 2-like [K06689; EC 2.3.2.23]
  ube2d4 (120830411): ubiquitin-conjugating enzyme E2 D4 [K06689; EC 2.3.2.23]
  120832762: ubiquitin-conjugating enzyme E2 D2-like isoform X1 [K06689; EC 2.3.2.23]
  bap1 (120835808): ubiquitin carboxyl-terminal hydrolase BAP1 [K08588; EC 3.4.19.12]
  yy1b (120807830): transcriptional repressor protein YY1b isoform X1 [K09201]
  yy1a (120832624): transcriptional repressor protein YY1a [K09201]
  e2f6 (120808263): transcription factor E2F2 [K09390]
  120819472: forkhead box protein K2-like [K09404]
  foxk1 (120825019): forkhead box protein K1 isoform X1 [K09404]
  foxk2b (120827960): forkhead box protein K2 [K09404]
  ogt.1 (120818201): UDP-N-acetylglucosamine--peptide N-acetylglucosaminyltransferase 110 kDa subunit isoform X1 [K09667; EC 2.4.1.255]
  kdm2ab (120817446): lysine-specific demethylase 2A [K10276; EC 1.14.11.27]
  kdm2aa (120825039): lysine (K)-specific demethylase 2Aa isoform X1 [K10276; EC 1.14.11.27]
  kdm2ba (120830320): lysine (K)-specific demethylase 2Ba isoform X1 [K10276; EC 1.14.11.27]
  120832110: lysine-specific demethylase 2B isoform X1 [K10276; EC 1.14.11.27]
  rnf2 (120816028): E3 ubiquitin-protein ligase RING2 isoform X1 [K10695; EC 2.3.2.27]
  120826732: E3 ubiquitin-protein ligase RING2-A-like [K10695; EC 2.3.2.27]
  rbbp4 (120826225): histone-binding protein RBBP4 [K10752]
  rbb4l (120832460): histone-binding protein RBBP4 [K10752]
  120832557: histone-binding protein RBBP4 [K10752]
  120811509: histone-lysine N-methyltransferase EZH2 isoform X1 [K11430; EC 2.1.1.356]
  120811957: histone-lysine N-methyltransferase EZH2 isoform X1 [K11430; EC 2.1.1.356]
  120825271: E3 SUMO-protein ligase CBX4 [K11452; EC 2.3.2.-]
  cbx4 (120827915): E3 SUMO-protein ligase CBX4 [K11452; EC 2.3.2.-]
  120825450: chromobox protein 6 [K11453]
  cbx7b (120819406): chromobox protein 7 [K11454]
  cbx7a (120827418): chromobox protein 7 [K11454]
  cbx8b (120825272): chromobox protein 8 [K11455]
  cbx8a (120828316): chromobox protein 8 [K11455]
  phc1 (120810810): polyhomeotic-like protein 1 [K11456]
  120826984: polyhomeotic-like protein 1 [K11456]
  phc2a (120829233): polyhomeotic-like protein 2 [K11457]
  phc2b (120835716): polyhomeotic-like protein 2 [K11457]
  120812047: polyhomeotic-like protein 3 [K11458]
  phc3 (120816189): polyhomeotic-like protein 3 [K11458]
  bmi1a (120811832): polycomb group RING finger protein 4 [K11459]
  120825698: polycomb group RING finger protein 2 [K11460]
  120810387: polycomb protein SCMH1 [K11461]
  eed (120821953): polycomb protein EED [K11462]
  suz12b (120824965): polycomb protein SUZ12 [K11463]
  120828042: polycomb protein SUZ12 [K11463]
  120823907: sex comb on midleg-like protein 2 [K11465]
  scml2 (120830605): sex comb on midleg-like protein 2 [K11465]
  phf1 (120810745): PHD finger protein 1 isoform X1 [K11467]
  120809432: YY1-associated factor 2 [K11468]
  yaf2 (120818431): YY1-associated factor 2 [K11468]
  rybpb (120835381): RING1 and YY1-binding protein [K11469]
  pcgf6 (120820992): polycomb group RING finger protein 6 [K11470]
  asxl1 (120829188): additional sex combs-like protein [K11471]
  asxl2 (120833265): additional sex combs-like protein [K11471]
  jarid2b (120826781): protein Jumonji [K11478]
  aurkb (120817006): aurora kinase B [K11479; EC 2.7.11.1]
  mtf2 (120816226): metal-response element-binding transcription factor 2 [K11485]
  phf19 (120831073): PHD finger protein 19 [K11486]
  pcgf1 (120818254): polycomb group RING finger protein 1 [K11487]
  120817013: polycomb group RING finger protein 3 [K11488]
  120820711: polycomb group RING finger protein 5 [K11489]
  cbx3b (120810770): chromobox protein 3 [K11586]
  cbx3a (120826321): chromobox protein 3 [K11586]
  120819117: DDB1- and CUL4-associated factor 7 [K11805]
  dcaf7 (120828339): DDB1- and CUL4-associated factor 7 [K11805]
  usp7 (120827478): ubiquitin carboxyl-terminal hydrolase 7 isoform X1 [K11838; EC 3.4.19.12]
  usp45 (120810546): LOW QUALITY PROTEIN: ubiquitin carboxyl-terminal hydrolase 45 [K11844; EC 3.4.19.12]
  usp16 (120815946): ubiquitin carboxyl-terminal hydrolase 16 [K11844; EC 3.4.19.12]
  tex10 (120810891): testis-expressed protein 10 homolog [K14827]
  120832196: COMPASS component SWD3 [K14963]
  hcfc1a (120834761): host cell factor 1a isoform X1 [K14966]
  ezh1 (120828335): LOW QUALITY PROTEIN: histone-lysine N-methyltransferase EZH1 [K17451; EC 2.1.1.356]
  120808944: zinc finger protein aebp2-like isoform X1 [K17452]
  aebp2 (120817259): zinc finger protein AEBP2 isoform X1 [K17452]
  auts2a (120822076): autism susceptibility gene 2 protein [K23214]
  bcor (120834256): bcl-6 corepressor [K23215]
  120815102: methyl-CpG-binding domain protein 5 [K23219]
  magl (120808219): MAX gene-associated protein [K23399]
  bcorl1 (120817344): BCL-6 corepressor-like protein 1 [K26199]
  fbrs (120819221): fibrosin-1 [K26253]
  fbrsl1 (120830385): fibrosin-1-like protein [K26254]
  sfmbt2 (120817750): scm-like with four MBT domains protein [K26269]
  mbd6 (120829818): methyl-CpG-binding domain protein 6 [K26585]
